# Thiamine metabolism - Candidatus Phytoplasma vitis
KEGG pathway pvh00730
Organism: Candidatus Phytoplasma vitis (Prokaryotes > Bacteria > Mycoplasmatota > Phytoplasma)
Derived from the reference map by orthology, which does not show that the pathway is active here.
Only part of this genome's gene assignments is listed here.
Class: Metabolism > Metabolism of cofactors and vitamins

[Reactions]
* Thiamin monophosphate => Thiamine. Thiamin monophosphate + H2O <=> Thiamine + Orthophosphate (R02135, EC 3.1.3.100). Catalysed by ribosome biogenesis GTPase / thiamine phosphate phosphatase: rsgA (M6G77_01455).
* Thiamin diphosphate => Thiamin monophosphate. Thiamin diphosphate + H2O <=> Thiamin monophosphate + Orthophosphate (R00615, EC 3.6.1.-). Catalysed by ribosome biogenesis GTPase / thiamine phosphate phosphatase: rsgA.
* Thiamin diphosphate => Thiamin triphosphate. Thiamin diphosphate + ADP <=> Thiamin triphosphate + AMP (R11319, EC 2.7.4.3). Catalysed by adenylate kinase: M6G77_02500.
